# Lipid metabolism > glycerolipid biosynthesis > phosphatidate > endoplasmic reticulum phosphatidate biosynthesis

Organism: Eucalyptus grandis
Source: MapMan bin assignment (PLAZA 5.0)

Lipid metabolism > glycerolipid biosynthesis > phosphatidate > endoplasmic reticulum phosphatidate biosynthesis > NAD-dependent glycerol-3-phosphate dehydrogenase (2):
LOC104444743 LOC104454574

Lipid metabolism > glycerolipid biosynthesis > phosphatidate > endoplasmic reticulum phosphatidate biosynthesis > glycerol-3-phosphate acyltransferase (GPAT4-8) (5):
LOC104433589, LOC104443432, LOC104420859, LOC104421914, LOC104454313

Lipid metabolism > glycerolipid biosynthesis > phosphatidate > endoplasmic reticulum phosphatidate biosynthesis > glycerol-3-phosphate acyltransferase (GPAT9) (3):
LOC104453466, LOC104419016, Eucgr.G01837

Lipid metabolism > glycerolipid biosynthesis > phosphatidate > endoplasmic reticulum phosphatidate biosynthesis > lysophosphatidate acyltransferase (LPAT) (4):
Eucgr.G01886, LOC104421525, LOC104445367, LOC104453497

Identifier: 5.2.1.2
Parent bin: Lipid metabolism > glycerolipid biosynthesis > phosphatidate
Child terms with annotated genes: Lipid metabolism > glycerolipid biosynthesis > phosphatidate > endoplasmic reticulum phosphatidate biosynthesis > NAD-dependent glycerol-3-phosphate dehydrogenase (2); Lipid metabolism > glycerolipid biosynthesis > phosphatidate > endoplasmic reticulum phosphatidate biosynthesis > glycerol-3-phosphate acyltransferase (GPAT4-8) (5); Lipid metabolism > glycerolipid biosynthesis > phosphatidate > endoplasmic reticulum phosphatidate biosynthesis > glycerol-3-phosphate acyltransferase (GPAT9) (3); Lipid metabolism > glycerolipid biosynthesis > phosphatidate > endoplasmic reticulum phosphatidate biosynthesis > lysophosphatidate acyltransferase (LPAT) (4)
